Organism: Inhella inkyongensis IMCC1713, genome GCF_005952805.1 (Betaproteobacteria); 8 of 10 orthologous groups of one pathway present.

- AcoB, Pyruvate/2-oxoglutarate/acetoin dehydrogenase complex, dehydrogenase (E1) component, beta subunit (COG0022; EC 1.2.4.1): FF090_RS04745 (WP_138858289.1, 334 aa)
- AceF, Pyruvate/2-oxoglutarate dehydrogenase complex, dihydrolipoamide acyltransferase (E2) component (COG0508; EC 2.3.1.12): FF090_RS04740 (WP_138855631.1, 445 aa), FF090_RS07025 (WP_138856052.1, 416 aa), FF090_RS14165 (WP_138857335.1, 602 aa), FF090_RS14170 (WP_138857336.1, 558 aa)
- PorA, Pyruvate:ferredoxin oxidoreductase or related 2-oxoacid:ferredoxin oxidoreductase, alpha subunit (COG0674; EC 1.2.7.1): FF090_RS16760 (WP_138857815.1, 609 aa)
- PorB, Pyruvate:ferredoxin oxidoreductase or related 2-oxoacid:ferredoxin oxidoreductase, beta subunit (COG1013; EC 1.2.7.1): FF090_RS16755 (WP_138857814.1, 351 aa)
- PorG, Pyruvate:ferredoxin oxidoreductase or related 2-oxoacid:ferredoxin oxidoreductase, gamma subunit (COG1014; EC 1.2.7.1): FF090_RS03025 (WP_138855329.1, 1182 aa), FF090_RS04875 (WP_138855656.1, 1174 aa), FF090_RS16760 (WP_138857815.1, 609 aa)
- AcoA, TPP-dependent pyruvate or acetoin dehydrogenase subunit alpha (COG1071; EC 1.2.4.1): FF090_RS04750 (WP_138855632.1, 411 aa)
- AceE, Pyruvate dehydrogenase complex, dehydrogenase (E1) component (COG2609; EC 1.2.4.1): FF090_RS14175 (WP_138857337.1, 905 aa)
- PDC1, TPP-dependent 2-oxoacid decarboxylase, includes indolepyruvate decarboxylase (COG3961; EC 4.1.1.1): FF090_RS01040 (WP_138854965.1, 559 aa)
Not found in this genome: PorD (COG1144), PflD (COG1882)

Pathway or system: Pyruvate oxidation.
